Aminobenzoate degradation - Comamonas thiooxydans
KEGG pathway ctt00627
Organism: Comamonas thiooxydans (Prokaryotes > Bacteria > Betaproteobacteria > Comamonas)
Derived from the reference map by orthology, which does not show that the pathway is active here.
Class: Metabolism > Xenobiotics biodegradation and metabolism

Reactions
  Anthranilate => Anthraniloyl-CoA. ATP + Anthranilate + CoA <=> AMP + Diphosphate + Anthraniloyl-CoA (R00982, EC 6.2.1.32). Catalysed by 2-aminobenzoate-CoA ligase: CtCNB1_0394.
  Anthraniloyl-CoA => 2-Amino-5-oxocyclohex-1-enecarbonyl-CoA. Anthraniloyl-CoA + Oxygen + 2 NADH + 2 H+ <=> 2-Amino-5-oxocyclohex-1-enecarbonyl-CoA + H2O + 2 NAD+ (R03998, EC 1.14.13.40). Catalysed by anthraniloyl-CoA monooxygenase: CtCNB1_0390.
  Anthraniloyl-CoA => 2-Amino-5-oxocyclohex-1-enecarbonyl-CoA. Anthraniloyl-CoA + Oxygen + 2 NADPH + 2 H+ <=> 2-Amino-5-oxocyclohex-1-enecarbonyl-CoA + H2O + 2 NADP+ (R03999, EC 1.14.13.40). Catalysed by anthraniloyl-CoA monooxygenase: CtCNB1_0390.
  Benzoate => Benzoyl-CoA. ATP + Benzoate + CoA <=> AMP + Diphosphate + Benzoyl-CoA (R01422, EC 6.2.1.25). Catalysed by benzoate-CoA ligase: CtCNB1_0097.
  Vanillate => 3,4-Dihydroxybenzoate. Vanillate + Oxygen + NADH + H+ <=> 3,4-Dihydroxybenzoate + NAD+ + H2O + Formaldehyde (R05274, EC 1.14.13.82). Catalysed by vanillate monooxygenase: CtCNB1_4192; vanillate monooxygenase ferredoxin subunit: CtCNB1_1836, CtCNB1_4188.
  3,4-Dihydroxybenzoate => 4-Carboxy-2-hydroxymuconate semialdehyde. 3,4-Dihydroxybenzoate + Oxygen <=> 4-Carboxy-2-hydroxymuconate semialdehyde (R01632, EC 1.13.11.8). Catalysed by protocatechuate 4,5-dioxygenase, alpha chain: CtCNB1_2415, CtCNB1_2742; protocatechuate 4,5-dioxygenase, beta chain: CtCNB1_2414, CtCNB1_2741.
  4-Hydroxybenzaldehyde => 4-Hydroxybenzoate. 4-Hydroxybenzaldehyde + NAD+ + H2O <=> 4-Hydroxybenzoate + NADH + H+ (R01293, EC 1.2.1.28). Catalysed by benzaldehyde dehydrogenase (NAD): CtCNB1_1142, CtCNB1_1153.
  4-Hydroxyphenylglyoxylate => 4-Hydroxybenzaldehyde. 4-Hydroxyphenylglyoxylate <=> 4-Hydroxybenzaldehyde + CO2 (R02672, EC 4.1.1.7). Catalysed by benzoylformate decarboxylase: CtCNB1_4060.
  Links Ferulate and Feruloyl-CoA. Ferulate + CoA + ATP <=> Feruloyl-CoA + Products of ATP breakdown (R05744, EC 6.2.1.34). Catalysed by trans-feruloyl-CoA synthase: CtCNB1_0213, CtCNB1_4138.
  alpha-Oxo-benzeneacetic acid => Benzaldehyde. alpha-Oxo-benzeneacetic acid <=> Benzaldehyde + CO2 (R01764, EC 4.1.1.7). Catalysed by benzoylformate decarboxylase: CtCNB1_4060.
  Benzaldehyde => Benzoate. Benzaldehyde + NAD+ + H2O <=> Benzoate + NADH + H+ (R01419, EC 1.2.1.28). Catalysed by benzaldehyde dehydrogenase (NAD): CtCNB1_1142, CtCNB1_1153.
  Crotonoyl-CoA => (S)-3-Hydroxybutanoyl-CoA. (S)-3-Hydroxybutanoyl-CoA <=> Crotonoyl-CoA + H2O (R03026, EC 4.2.1.17). Catalysed by enoyl-CoA hydratase: CtCNB1_1329, CtCNB1_4056.
  Benzamide => Benzoate. Benzamide + H2O <=> Benzoate + Ammonia (R05590, EC 3.5.1.4). Catalysed by amidase: CtCNB1_1284, CtCNB1_1285.
  3-O-Methylgallate => 2-Pyrone-4,6-dicarboxylate. 3-O-Methylgallate + Oxygen <=> 2-Pyrone-4,6-dicarboxylate + Methanol (R04280, EC 1.13.11.8). Catalysed by protocatechuate 4,5-dioxygenase, alpha chain: CtCNB1_2415, CtCNB1_2742; protocatechuate 4,5-dioxygenase, beta chain: CtCNB1_2414, CtCNB1_2741.
  2-Pyrone-4,6-dicarboxylate => (1E)-4-Oxobut-1-ene-1,2,4-tricarboxylate. 2-Pyrone-4,6-dicarboxylate + H2O <=> (1E)-4-Oxobut-1-ene-1,2,4-tricarboxylate (R04277, EC 3.1.1.57). Catalysed by 2-pyrone-4,6-dicarboxylate lactonase: CtCNB1_2743.
  Gallate => (1E)-4-Oxobut-1-ene-1,2,4-tricarboxylate. Gallate + Oxygen <=> (1E)-4-Oxobut-1-ene-1,2,4-tricarboxylate (R09565, EC 1.13.11.8). Catalysed by protocatechuate 4,5-dioxygenase, alpha chain: CtCNB1_2415, CtCNB1_2742; protocatechuate 4,5-dioxygenase, beta chain: CtCNB1_2414, CtCNB1_2741.
  3-O-Methylgallate => 4-Carboxy-2-hydroxy-6-methoxy-6-oxohexa-2,4-dienoate. 3-O-Methylgallate + Oxygen <=> 4-Carboxy-2-hydroxy-6-methoxy-6-oxohexa-2,4-dienoate (R09272, EC 1.13.11.8). Catalysed by protocatechuate 4,5-dioxygenase, alpha chain: CtCNB1_2415, CtCNB1_2742; protocatechuate 4,5-dioxygenase, beta chain: CtCNB1_2414, CtCNB1_2741.
  2-Hydroxy-2-hydropyrone-4,6-dicarboxylate + NAD+ <=> 2-Pyrone-4,6-dicarboxylate + NADH + H+ (R04278, EC 1.1.1.312). Catalysed by 2-hydroxy-4-carboxymuconate semialdehyde hemiacetal dehydrogenase: CtCNB1_2740.
  2-Hydroxy-2-hydropyrone-4,6-dicarboxylate + NADP+ <=> 2-Pyrone-4,6-dicarboxylate + NADPH + H+ (R04279, EC 1.1.1.312). Catalysed by 2-hydroxy-4-carboxymuconate semialdehyde hemiacetal dehydrogenase: CtCNB1_2740.
